# DNA replication - Chlamydia suis
KEGG pathway csui03030
Organism: Chlamydia suis (Prokaryotes > Bacteria > Chlamydiota > Chlamydia)
The steps and any description are KEGG's general ones. This genome's genes are matched to them by orthology.
Class: Genetic Information Processing > Replication and repair

A complex network of interacting proteins and enzymes is required for DNA replication. Generally, DNA replication follows a multistep enzymatic pathway. At the DNA replication fork, a DNA helicase (DnaB or MCM complex) precedes the DNA synthetic machinery and unwinds the duplex parental DNA in cooperation with the SSB or RPA. On the leading strand, replication occurs continuously in a 5 to 3 direction, whereas on the lagging strand, DNA replication occurs discontinuously by synthesis and joining of short Okazaki fragments. In prokaryotes, the leading strand replication apparatus consists of a DNA polymerase (pol III core), a sliding clamp (beta), and a clamp loader (gamma delta complex). The DNA primase (DnaG) is needed to form RNA primers. Normally, during replication of the lagging-strand DNA template, an RNA primer is removed either by an RNase H or by the 5 to 3 exonuclease activity of DNA pol I, and the DNA ligase joins the Okazaki fragments. In eukaryotes, three DNA polymerases (alpha, delta, and epsilon) have been identified. DNA primase forms a permanent complex with DNA polymerase alpha. PCNA and RFC function as a clamp and a clamp loader. FEN 1 and RNase H1 remove the RNA from the Okazaki fragments and DNA ligase I joins the DNA.

Genes:
  dnaQ2 (Chls_883): DNA polymerase III epsilon chain [K02342; EC 2.7.7.7]
  dnaQ (Chls_576): DNA polymerase III epsilon subunit [K02342; EC 2.7.7.7]
  dnaE (Chls_893): DNA polymerase III alpha subunit [K02337; EC 2.7.7.7]
  dnaX (Chls_497): DNA polymerase III delta prime subunit [K02343; EC 2.7.7.7]
  dnaX (Chls_658): DNA polymerase III subunits gamma and tau [K02343; EC 2.7.7.7]
  DNA_polymerase_III_delta_subunit (Chls_343): DNA polymerase III delta subunit [K02340; EC 2.7.7.7]
  dnaN (Chls_372): DNA polymerase III beta subunit [K02338; EC 2.7.7.7]
  Chls_p06: DNA helicase [K02314; EC 5.6.2.3]
  dnaB (Chls_842): Replicative DNA helicase (DnaB) [K02314; EC 5.6.2.3]
  dnaG (Chls_196): DNA primase DnaG [K02316; EC 2.7.7.101]
  ssb (Chls_340): Single-stranded DNA-binding protein [K03111]
  rnhB (Chls_323): Ribonuclease HII [K03470; EC 3.1.26.4]
  rnhC (Chls_302): Ribonuclease HIII [K03471; EC 3.1.26.4]
  ligA (Chls_449): DNA ligase (NAD) [K01972; EC 6.5.1.2]
